Pentose phosphate pathway in Priestia veravalensis

Class: Carbohydrate degradation. Proteins placed by automatic annotation (unreviewed entries).

Sub-pathway: D-ribose 5-phosphate from D-ribulose 5-phosphate (non-oxidative stage)
Step 1 of 1: ribose-5-phosphate isomerase (EC 5.3.1.6). Genes: rpiA (AS180_06615, A0A0V8JNP6)
  aldehydo-D-ribose 5-phosphate = D-ribulose 5-phosphate [RHEA:14657]

Sub-pathway: D-glyceraldehyde 3-phosphate and beta-D-fructose 6-phosphate from D-ribose 5-phosphate and D-xylulose 5-phosphate (non-oxidative stage)
Step 2 of 3: transaldolase (EC 2.2.1.2). Genes: tal (AS180_05780, A0A0V8JP34), tal (AS180_02795, A0A0V8JR23)
  D-sedoheptulose 7-phosphate + D-glyceraldehyde 3-phosphate = D-erythrose 4-phosphate + beta-D-fructose 6-phosphate [RHEA:17053]

Sub-pathway: D-ribulose 5-phosphate from D-glucose 6-phosphate (oxidative stage)
Step 1 of 3: glucose-6-phosphate dehydrogenase (NADP(+)) (EC 1.1.1.49); glucose-6-phosphate dehydrogenase [NAD(P)(+)] (EC 1.1.1.363). Genes: zwf (AS180_05960, A0A0V8JPE5), zwf (AS180_02800, A0A0V8JQX4)
  D-glucose 6-phosphate + NADP(+) = 6-phospho-D-glucono-1,5-lactone + NADPH + H(+) [RHEA:15841]
Step 3 of 3: phosphogluconate dehydrogenase (NADP(+)-dependent, decarboxylating) (EC 1.1.1.44). Genes: AS180_20470 (A0A0V8JGN2)
  6-phospho-D-gluconate + NADP(+) = D-ribulose 5-phosphate + CO2 + NADPH [RHEA:10116]
